Organism: Secale cereale
Source: MapMan bin assignment (PLAZA 5.0)

2-keto acid transporter (6):
GWHGASIY004437, GWHGASIY004439, GWHGASIY015342, GWHGASIY027322, GWHGASIY030704, GWHGASIY030706

Small transporter (1):
GWHGASIY014429

MapMan bin: Solute transport > carrier-mediated transport > BART superfamily > BASS family
Identifier: 24.2.5.1
Parent bin: Solute transport > carrier-mediated transport > BART superfamily
Child terms with annotated genes: Solute transport > carrier-mediated transport > BART superfamily > BASS family > 2-keto acid transporter (BAT) (6); Solute transport > carrier-mediated transport > BART superfamily > BASS family > small solute transporter (BASS) (1)
